A KEGG organism pathway
Organism: Hymenobacter volaticus (Prokaryotes > Bacteria > Bacteroidota > Hymenobacter)
Projected from a reference pathway through KEGG orthologs, so not all of it need apply to this organism.

Interactions and regulation (reference wiring, genes placed by orthology)
* MUN86_05460 [acrA]/MUN86_30015 [acrA] binds MUN86_05455 [acrB]/MUN86_30010 [acrB].
* The complex of MUN86_05460 [acrA]/MUN86_30015 [acrA] + MUN86_05455 [acrB]/MUN86_30010 [acrB] binds MUN86_05450 [tolC]/MUN86_11940 [tolC]/MUN86_24080 [tolC].
* lpxA activates KDO2-lipid A.

Genes
* MUN86_00030: N-acetylmuramoyl-L-alanine amidase [K01448; EC 3.5.1.28]
* MUN86_14125: N-acetylmuramoyl-L-alanine amidase [K01448; EC 3.5.1.28]
* MUN86_17690: N-acetylmuramoyl-L-alanine amidase [K01448; EC 3.5.1.28]
* MUN86_03255: serine protease [K04771; EC 3.4.21.107]
* MUN86_18470: peptidylprolyl isomerase [K03767; EC 5.2.1.8]
* MUN86_05460: efflux RND transporter periplasmic adaptor subunit [K03585]
* MUN86_30015: efflux RND transporter periplasmic adaptor subunit [K03585]
* MUN86_05455: efflux RND transporter permease subunit [K18138]
* MUN86_30010: efflux RND transporter permease subunit [K18138]
* MUN86_05450: TolC family protein [K12340]
* MUN86_11940: TolC family protein [K12340]
* MUN86_24080: TolC family protein [K12340]
* lpxA (MUN86_08055): acyl-ACP--UDP-N-acetylglucosamine O-acyltransferase [K00677; EC 2.3.1.129]

This pathway is Cationic antimicrobial peptide (CAMP) resistance - Hymenobacter volaticus.
KEGG pathway hvl01503
Class: Human Diseases > Drug resistance: antimicrobial
